# Aminobenzoate degradation - Providencia stuartii MRSN 2154
KEGG pathway psi00627
Organism: Providencia stuartii MRSN 2154 (Prokaryotes > Bacteria > Enterobacteria > Providencia)
Genes are placed on KEGG's reference pathway by orthology. The organism may not use every step.
Class: Metabolism > Xenobiotics biodegradation and metabolism

[Reactions]
Benzoyl phosphate => Benzoate. Benzoyl phosphate + H2O <=> Benzoate + Orthophosphate (R01421, EC 3.6.1.7). Catalysed by acylphosphatase: S70_17350.
4-Hydroxyphenylglyoxylate => 4-Hydroxybenzaldehyde. 4-Hydroxyphenylglyoxylate <=> 4-Hydroxybenzaldehyde + CO2 (R02672, EC 4.1.1.7). Catalysed by benzoylformate decarboxylase: S70_03435.
alpha-Oxo-benzeneacetic acid => Benzaldehyde. alpha-Oxo-benzeneacetic acid <=> Benzaldehyde + CO2 (R01764, EC 4.1.1.7). Catalysed by benzoylformate decarboxylase: S70_03435.
Phenol => 4-Hydroxybenzoate. 4-Hydroxybenzoate <=> Phenol + CO2 (R01238, EC 4.1.1.61). Catalysed by flavin prenyltransferase: S70_02495.
Crotonoyl-CoA => (S)-3-Hydroxybutanoyl-CoA. (S)-3-Hydroxybutanoyl-CoA <=> Crotonoyl-CoA + H2O (R03026, EC 4.2.1.17). Catalysed by enoyl-CoA hydratase: S70_09360.
Benzamide => Benzoate. Benzamide + H2O <=> Benzoate + Ammonia (R05590, EC 3.5.1.4). Catalysed by amidase: amiE (S70_17720).
